Organism: Conexibacter arvalis. Proteins placed by automatic annotation (unreviewed entries).

Sub-pathway: (S)-malate from fumarate
Step 1 of 1: fumarate hydratase (EC 4.2.1.2). Genes: fumC (BDZ31_000721, A0A840IAP3)
  (S)-malate = fumarate + H2O [RHEA:12460]

Sub-pathway: isocitrate from oxaloacetate
Step 1 of 2: citrate synthase (unknown stereospecificity) (EC 2.3.3.16); citrate (Si)-synthase (EC 2.3.3.1). Genes: BDZ31_002801 (A0A840IEH0)
  oxaloacetate + acetyl-CoA + H2O = citrate + CoA + H(+) [RHEA:16845]
Step 2 of 2: aconitate hydratase (EC 4.2.1.3). Genes: BDZ31_002880 (A0A840IGB9)
  citrate = D-threo-isocitrate [RHEA:10336]

Sub-pathway: succinyl-CoA from 2-oxoglutarate (dehydrogenase route)
Step 1 of 1: dihydrolipoyllysine-residue succinyltransferase (EC 2.3.1.61); oxoglutarate dehydrogenase (succinyl-transferring) (EC 1.2.4.2). Genes: BDZ31_002845 (A0A840IEL6)
  N(6)-[(R)-dihydrolipoyl]-L-lysyl-[protein] + succinyl-CoA = N(6)-[(R)-S(8)-succinyldihydrolipoyl]-L-lysyl-[protein] + CoA [RHEA:15213]
  N(6)-[(R)-lipoyl]-L-lysyl-[protein] + 2-oxoglutarate + H(+) = N(6)-[(R)-S(8)-succinyldihydrolipoyl]-L-lysyl-[protein] + CO2 [RHEA:12188]

Sub-pathway: succinate from succinyl-CoA (ligase route)
Step 1 of 1: succinate--CoA ligase (ADP-forming) (EC 6.2.1.5); succinate--CoA ligase (GDP-forming) (EC 6.2.1.4). Genes: sucC (BDZ31_001038, A0A840IAT4), sucD (BDZ31_001037, A0A840IBI3)
  succinate + ATP + CoA = succinyl-CoA + ADP + phosphate [RHEA:17661]
  GTP + succinate + CoA = succinyl-CoA + GDP + phosphate [RHEA:22120]

Not placed at a step:
Other members. Genes: BDZ31_000751 (A0A840IAS3)

Pathway: tricarboxylic acid cycle (carbohydrate metabolism) in Conexibacter arvalis.
